# Exopolysaccharide biosynthesis - Xenorhabdus griffiniae
KEGG pathway xgr00543
Organism: Xenorhabdus griffiniae (Prokaryotes > Bacteria > Enterobacteria > Xenorhabdus)
The steps and any description are KEGG's general ones. This genome's genes are matched to them by orthology.
Only part of this genome's gene assignments is listed here.
Class: Metabolism > Glycan biosynthesis and metabolism

[Genes]
* cysE (QL128_20540): serine O-acetyltransferase [K00640; EC 2.3.1.30]
* wecA (QL128_19715): UDP-N-acetylglucosamine--undecaprenyl-phosphate N-acetylglucosaminephosphotransferase [K02851; EC 2.7.8.33, 2.7.8.35]
* wecG (QL128_19660): lipopolysaccharide N-acetylmannosaminouronosyltransferase [K02852; EC 2.4.1.180]
* pgaC (QL128_07315): poly-beta-1,6-N-acetyl-D-glucosamine synthase [K11936; EC 2.4.1.-]
* pgaD (QL128_07310): biofilm PGA synthesis protein PgaD [K11937]
* QL128_19670: TDP-N-acetylfucosamine:lipid II N-acetylfucosaminyltransferase [K12582; EC 2.4.1.325]
